Acinetobacter baumannii CMC-CR-MDR-Ab4

Carbohydrate-active enzymes of this genome, by CAZy family (locus or protein name [GenBank protein]).
Taxonomy ID: 470
Lineage: cellular organisms; Bacteria; Pseudomonadati; Pseudomonadota; Gammaproteobacteria; Moraxellales; Moraxellaceae; Acinetobacter; Acinetobacter calcoaceticus/baumannii complex
Glycoside Hydrolases (GH) in 19 proteins; GlycosylTransferases (GT) in 24 proteins; Carbohydrate Esterases (CE) in 4 proteins; Carbohydrate-Binding Modules (CBM) in 6 proteins

GH3
  AOT16_16175 [APQ86652.1]
GH23
  AOT16_02335 [APQ84027.1]
  AOT16_19675 [APQ87395.1]
  AOT16_04010 [APQ84330.1]
  AOT16_19570 [APQ87376.1]
  AOT16_17875 [APQ87235.1]
  AOT16_03995 [APQ84327.1]
GH23+CBM50+CBM50+CBM50+CBM50+CBM50+CBM50+CBM50+CBM50
  AOT16_12705 [APQ86000.1]
GH24
  AOT16_19165 [APQ87296.1]
GH25
  AOT16_17830 [APQ86962.1]
GH103
  AOT16_05570 [APQ84629.1]
  AOT16_18770 [APQ87129.1]
GH108
  AOT16_12830 [APQ87211.1]
  AOT16_07445 [APQ84981.1]
  AOT16_12080 [APQ85884.1]
GHnc
  AOT16_07405 [APQ84973.1]
  AOT16_04470 [APQ84418.1]
  AOT16_05565 [APQ84628.1]
GT2
  AOT16_06475 [APQ84798.1]
  AOT16_16075 [APQ86633.1]
  AOT16_04175 [APQ84361.1]
  AOT16_18445 [APQ87074.1]
  AOT16_02740 [APQ84096.1]
  AOT16_04675 [APQ84458.1]
  AOT16_13650 [APQ86179.1]
  AOT16_06015 [APQ84713.1]
GT4
  AOT16_16485 [APQ86712.1]
  AOT16_16165 [APQ86650.1]
  AOT16_02745 [APQ84097.1]
GT19
  AOT16_09685 [APQ85414.1]
GT20
  AOT16_14800 [APQ86392.1]
GT25
  AOT16_02755 [APQ84099.1]
GT28
  AOT16_00735 [APQ83727.1]
GT30
  AOT16_00870 [APQ83753.1]
GT51
  AOT16_13405 [APQ86131.1]
  AOT16_01470 [APQ83861.1]
  AOT16_05745 [APQ84663.1]
GT118
  AOT16_18465 [APQ87078.1]
GT119
  AOT16_05575 [APQ84630.1]
  AOT16_17395 [APQ86878.1]
GTnc
  AOT16_18450 [APQ87075.1]
  AOT16_18485 [APQ87082.1]
CE4
  AOT16_06470 [APQ84797.1]
  AOT16_00665 [APQ83713.1]
CE4+GH153
  AOT16_13655 [APQ86180.1]
CE11
  AOT16_00765 [APQ83733.1]
CBM50
  AOT16_04955 [APQ84514.1]
  AOT16_19355 [APQ87333.1]
  AOT16_00590 [APQ83699.1]
  AOT16_14715 [APQ86375.1]
  AOT16_17945 [APQ86979.1]